Organism: Virgisporangium aliadipatigenens. Proteins placed by automatic annotation (unreviewed entries).

Member: phosphate acyltransferase (EC 2.3.1.274). Genes: plsX (Val02_26500, A0A8J3YI74)
  a fatty acyl-[ACP] + phosphate = an acyl phosphate + holo-[ACP] [RHEA:42292]
Other members. Genes: Val02_10800 (A0A8J3YFH2), Val02_27830 (A0A8J4DR20)

Pathway: phospholipid metabolism (lipid metabolism) in Virgisporangium aliadipatigenens.
